L-cysteine biosynthesis in Micromonospora auratinigra

Class: Amino-acid biosynthesis. Proteins placed by automatic annotation (unreviewed entries).

Sub-pathway: L-cysteine from L-homocysteine and L-serine
Step 1 of 2: cystathionine beta-synthase (EC 4.2.1.22). Genes: GA0070611_5464 (A0A1A9A7A4)
  L-homocysteine + L-serine = L,L-cystathionine + H2O [RHEA:10112]
